Organism: Onishia taeanensis. Proteins placed by automatic annotation (unreviewed entries).

Member: phosphogluconate dehydratase (EC 4.2.1.12). Genes: edd (SAMN05216571_101116, A0A1G7MXY1)
  6-phospho-D-gluconate = 2-dehydro-3-deoxy-6-phospho-D-gluconate + H2O [RHEA:17277]

Pathway: Entner-Doudoroff pathway (carbohydrate metabolism) in Onishia taeanensis.
